Pathway: Endocytosis - Corvus cornix (hooded crow)
KEGG pathway ccw04144
Organism: Corvus cornix (hooded crow) (Eukaryotes > Animals > Birds > Passeriformes)
Derived from the reference map by orthology, which does not show that the pathway is active here.
Class: Cellular Processes > Transport and catabolism

Interactions and regulation (reference wiring, genes placed by orthology):
- TGFBR1/TGFBR2/104694032 [TGFBR2] phosphorylates SMAD2/SMAD3.
- The complex of SH3KBP1 + SH3GL3 group (SH3GL3, SH3GL2, SH3GL1, SH3GLB1, SH3GLB2) + CBL/CBLB binds EGFR group (EGFR, PDGFRA, FGFR2, FGFR3, FGFR4, IGF1R).
- The complex of EPN2/EPN3 + EPS15L1/EPS15 binds EGFR group.
- CBL group (CBL, CBLB, NEDD4, NEDD4L, MDM2, TRAF6, ITCH, SMURF2, SMURF1, WWP1) ubiquitinates EGFR group.
- The complex of GRK7 group (GRK7, GRK3, GRK2, GRK5, GRK6, GRK4) + ARRB1 phosphorylates CXCR4 group (CXCR4, 104689001 [CCR5], 104689000 [CCR5], 104693981 [CXCR2]).
- RHOA binds IL2RB/IL2RG/104694531 [IL2RA].
- SRC phosphorylates CAV1/CAV2/CAV3.
- RAB11FIP2/RAB11FIP1/RAB11FIP5 binds RAB11A/RAB11B.
- EHD3 binds RBSN.
- RBSN binds RAB4A.
- RAB4A binds RUFY1/RUFY2.
- CHMP5 binds VPS4A/VPS4B.
- VPS4A/VPS4B binds VTA1.
- CHMP7 binds CHMP4B/CHMP4C.
- CHMP4B/CHMP4C binds PDCD6IP.
- CHMP1A/CHMP1B binds the complex of VPS4A/VPS4B + VTA1 and CHMP2A/CHMP2B.
- HGS binds STAM/STAM2.
- MVB12B binds PDCD6IP.

Genes:
- ARF6 (104695891): ADP-ribosylation factor 6 [K07941]
- PIP5K1B (104685216): phosphatidylinositol 4-phosphate 5-kinase type-1 beta isoform X1 [K00889; EC 2.7.1.68]
- PIP5K1C (104696960): phosphatidylinositol 4-phosphate 5-kinase type-1 gamma isoform X1 [K00889; EC 2.7.1.68]
- PLD1 (104688039): phospholipase D1 isoform X1 [K01115; EC 3.1.4.4]
- DNM1 (104688460): dynamin-1 isoform X1 [K01528; EC 3.6.5.5]
- DNM3 (104695448): dynamin-3 isoform X1 [K01528; EC 3.6.5.5]
- DNM2 (120412238): dynamin-2 isoform X1 [K23484; EC 3.6.5.5]
- CLTA (104689815): clathrin light chain A isoform X1 [K04644]
- CLTB (104689528): clathrin light chain B isoform X1 [K04645]
- CLTCL1 (104688599): clathrin heavy chain 2 isoform X1 [K04646]
- CLTC (104691007): clathrin heavy chain 1 isoform X1 [K04646]
- AP2A2 (104688021): AP-2 complex subunit alpha-2 isoform X1 [K11824]
- AP2B1 (104691099): AP-2 complex subunit beta isoform X1 [K11825]
- AP2M1 (104687976): AP-2 complex subunit mu isoform X1 [K11826]
- TGFBR1 (104688870): TGF-beta receptor type-1 [K04674; EC 2.7.11.30]
- 104694032: TGF-beta receptor type-2-like isoform X2 [K04388; EC 2.7.11.30]
- TGFBR2 (104689295): TGF-beta receptor type-2 [K04388; EC 2.7.11.30]
- ZFYVE9 (104695198): zinc finger FYVE domain-containing protein 9 [K04679]
- ZFYVE16 (104695849): zinc finger FYVE domain-containing protein 16 [K04679]
- SMAD2 (104695695): mothers against decapentaplegic homolog 2 isoform X1 [K04500]
- SMAD3 (104683877): mothers against decapentaplegic homolog 3 isoform X1 [K23605]
- TFRC (104687936): transferrin receptor protein 1 isoform X1 [K06503]
- EGFR (104689262): epidermal growth factor receptor isoform X1 [K04361; EC 2.7.10.1]
- PDGFRA (104690630): platelet-derived growth factor receptor alpha [K04363; EC 2.7.10.1]
- FGFR2 (104694675): fibroblast growth factor receptor 2 isoform X1 [K05093; EC 2.7.10.1]
- FGFR3 (104690922): LOW QUALITY PROTEIN: fibroblast growth factor receptor 3 [K05094; EC 2.7.10.1]
- FGFR4 (104689519): fibroblast growth factor receptor 4 isoform X1 [K05095; EC 2.7.10.1]
- IGF1R (104684080): insulin-like growth factor 1 receptor isoform X1 [K05087; EC 2.7.10.1]
- CBL (104692188): E3 ubiquitin-protein ligase CBL [K04707; EC 2.3.2.27]
- CBLB (104687176): E3 ubiquitin-protein ligase CBL-B isoform X1 [K22517; EC 2.3.2.27]
- SH3KBP1 (104686184): SH3 domain-containing kinase-binding protein 1 isoform X4 [K12470]
- SH3GL3 (104683961): endophilin-A3 isoform X1 [K11247]
- SH3GL2 (104685205): endophilin-A1 [K11247]
- SH3GL1 (104697367): endophilin-A2 isoform X1 [K11247]
- SH3GLB1 (104695316): endophilin-B1 isoform X1 [K11248]
- SH3GLB2 (104688286): endophilin-B2 isoform X1 [K21269]
- BIN1 (104693992): myc box-dependent-interacting protein 1 isoform X9 [K12562]
- AMPH (104689257): amphiphysin isoform X7 [K12562]
- EPN2 (104684767): epsin-2 isoform X1 [K12471]
- EPN3 (104694360): LOW QUALITY PROTEIN: epsin-3 [K12471]
- EPS15L1 (104697350): epidermal growth factor receptor substrate 15-like 1 isoform X1 [K12472]
- EPS15 (104695206): epidermal growth factor receptor substrate 15 isoform X1 [K12472]
- SPART (104689923): spartin isoform X1 [K19366]
- NEDD4 (104683840): E3 ubiquitin-protein ligase NEDD4 isoform X1 [K10591; EC 2.3.2.26]
- NEDD4L (104698611): E3 ubiquitin-protein ligase NEDD4-like isoform X9 [K13305; EC 2.3.2.26]
- MDM2 (104698375): E3 ubiquitin-protein ligase Mdm2 isoform X1 [K06643; EC 2.3.2.27]
- TRAF6 (104693976): TNF receptor-associated factor 6 [K03175; EC 2.3.2.27]
- ITCH (104683779): E3 ubiquitin-protein ligase Itchy homolog isoform X1 [K05632; EC 2.3.2.26]
- SMURF2 (104694238): E3 ubiquitin-protein ligase SMURF2 isoform X1 [K04678; EC 2.3.2.26]
- SMURF1 (104685027): E3 ubiquitin-protein ligase SMURF1 isoform X1 [K04678; EC 2.3.2.26]
- WWP1 (104692771): NEDD4-like E3 ubiquitin-protein ligase WWP1 isoform X1 [K05633; EC 2.3.2.26]
- LDLRAP1 (104684494): low density lipoprotein receptor adapter protein 1 isoform X1 [K12474]
- DAB2 (104686624): disabled homolog 2 isoform X1 [K12475]
- 104689001: LOW QUALITY PROTEIN: C-C chemokine receptor type 5-like [K04180]
- 104689000: C-C chemokine receptor type 5-like [K04180]
- 104693981: C-X-C chemokine receptor type 2 [K05050]
- CXCR4 (104694218): C-X-C chemokine receptor type 4 [K04189]
- GRK7 (104693451): rhodopsin kinase GRK7 [K00909; EC 2.7.11.14]
- GRK3 (104688799): LOW QUALITY PROTEIN: beta-adrenergic receptor kinase 2 [K00910; EC 2.7.11.15]
- GRK2 (120410071): LOW QUALITY PROTEIN: beta-adrenergic receptor kinase 1 [K00910; EC 2.7.11.15]
- GRK5 (104694850): G protein-coupled receptor kinase 5 isoform X1 [K08291; EC 2.7.11.16]
- GRK6 (104689515): G protein-coupled receptor kinase 6 isoform X1 [K08291; EC 2.7.11.16]
- GRK4 (104690771): G protein-coupled receptor kinase 4 [K08291; EC 2.7.11.16]
- ARRB1 (104686970): beta-arrestin-1 [K04439]
- WASL (104686822): LOW QUALITY PROTEIN: neural Wiskott-Aldrich syndrome protein [K23612]
- ACTR2 (104696588): actin-related protein 2 isoform X1 [K17260]
- ACTR3B (104686431): actin-related protein 3B [K18584]
- ACTR3 (104694213): actin-related protein 3 [K18584]
- ARPC1B (104684794): actin-related protein 2/3 complex subunit 1B [K05757]
- ARPC1A (104684795): actin-related protein 2/3 complex subunit 1A [K05757]
- ARPC2 (104693979): actin-related protein 2/3 complex subunit 2 [K05758]
- ARPC3 (104688709): actin-related protein 2/3 complex subunit 3 [K05756]
- ARPC4 (104683484): actin-related protein 2/3 complex subunit 4 [K05755]
- ARPC5 (104693652): actin-related protein 2/3 complex subunit 5 [K05754]
- ARPC5L (109144378): actin-related protein 2/3 complex subunit 5-like protein [K05754]
- WIPF1 (104694165): WAS/WASL-interacting protein family member 1 [K19475]
- WIPF2 (120411365): LOW QUALITY PROTEIN: WAS/WASL-interacting protein family member 2 [K19475]
- WIPF3 (109144484): LOW QUALITY PROTEIN: WAS/WASL-interacting protein family member 3 [K19475]
- HSPA8 (104692112): heat shock cognate 71 kDa protein [K03283]
- DNAJC6 (104695500): putative tyrosine-protein phosphatase auxilin isoform X1 [K09526]
- WASHC4 (104696502): WASH complex subunit 4 [K18465]
- WASHC5 (104692650): WASH complex subunit 5 [K18464]
- WASHC2C (104696829): WASH complex subunit 2 isoform X1 [K18462]
- WASHC1 (104692226): WASH complex subunit 1 isoform X2 [K18461]
- WASHC3 (104696495): WASH complex subunit 3 isoform X1 [K18463]
- CAPZA2 (104698289): F-actin-capping protein subunit alpha-2 isoform X2 [K10364]
- CAPZA1 (104692492): F-actin-capping protein subunit alpha-1 [K10364]
- CAPZB (104697565): F-actin-capping protein subunit beta isoform X1 [K10365]
- VPS29 (104688826): vacuolar protein sorting-associated protein 29 isoform X1 [K18467]
- 104688772: vacuolar protein sorting-associated protein 29-like [K18467]
- VPS26A (104690148): vacuolar protein sorting-associated protein 26A [K18466]
- VPS26B (104692201): vacuolar protein sorting-associated protein 26B isoform X1 [K18466]
- 104687440: LOW QUALITY PROTEIN: vacuolar protein sorting-associated protein 35 [K18468]
- VPS35 (120410603): LOW QUALITY PROTEIN: vacuolar protein sorting-associated protein 35 [K18468]
- SNX3 (104691652): LOW QUALITY PROTEIN: sorting nexin-3 [K17918]
- SNX12 (104691658): sorting nexin-12 [K17918]
- USP8 (104683978): ubiquitin carboxyl-terminal hydrolase 8 isoform X1 [K11839; EC 3.4.19.12]
- STAMBP (104683754): STAM-binding protein isoform X1 [K11866; EC 3.4.19.12]
- RAB7A (104683283): ras-related protein Rab-7a [K07897; EC 3.6.5.2]
- HGS (104698230): hepatocyte growth factor-regulated tyrosine kinase substrate isoform X1 [K12182]
- STAM (104689352): signal transducing adapter molecule 1 isoform X2 [K04705]
- STAM2 (104694106): signal transducing adapter molecule 2 isoform X1 [K04705]
- TSG101 (104686006): tumor susceptibility gene 101 protein isoform X1 [K12183]
- MVB12B (104688398): multivesicular body subunit 12B isoform X1 [K12186]
- VPS37C (104684124): vacuolar protein sorting-associated protein 37C [K12185]
- VPS37A (104690604): vacuolar protein sorting-associated protein 37A [K12185]
- VPS37B (104688712): vacuolar protein sorting-associated protein 37B isoform X2 [K12185]
- VPS37D (104691139): vacuolar protein sorting-associated protein 37D isoform X1 [K12185]
- VPS36 (104690000): vacuolar protein-sorting-associated protein 36 [K12190]
- VPS25 (104697767): vacuolar protein-sorting-associated protein 25 isoform X1 [K12189]
- CHMP6 (104698218): charged multivesicular body protein 6 [K12195]
- CHMP4B (104687907): charged multivesicular body protein 4b [K12194]
- CHMP4C (104692905): LOW QUALITY PROTEIN: charged multivesicular body protein 4c [K24782]
- CHMP3 (104690809): charged multivesicular body protein 3 [K12193]
- CHMP2A (120412279): LOW QUALITY PROTEIN: charged multivesicular body protein 2a [K12191]
- CHMP2B (104689409): charged multivesicular body protein 2b [K12192]
- CHMP7 (104694834): charged multivesicular body protein 7 [K15053]
- VPS4A (104691948): vacuolar protein sorting-associated protein 4A [K12196]
- VPS4B (104698160): vacuolar protein sorting-associated protein 4B [K12196]
- VTA1 (104689688): vacuolar protein sorting-associated protein VTA1 homolog isoform X1 [K12199]
- CHMP1A (104691936): charged multivesicular body protein 1a [K12197]
- CHMP1B (104691350): charged multivesicular body protein 1b [K12197]
- CHMP5 (104685849): charged multivesicular body protein 5 [K12198]
- IST1 (104691862): IST1 homolog isoform X1 [K19476]
- PDCD6IP (104689266): programmed cell death 6-interacting protein isoform X1 [K12200]
- SPG21 (104683898): maspardin [K19367]
- IGF2R (104693910): cation-independent mannose-6-phosphate receptor isoform X1 [K06564]
- SNX2 (104690456): LOW QUALITY PROTEIN: sorting nexin-2 [K17917]
- SNX1 (104697525): sorting nexin-1 [K17917]
- SNX5 (104685605): sorting nexin-5 [K17920]
- SNX6 (104688430): sorting nexin-6 isoform X1 [K17920]
- SRC (104687766): proto-oncogene tyrosine-protein kinase Src isoform X1 [K05704; EC 2.7.10.2]
- HRAS (104691739): GTPase HRas [K02833]
- 104694531: interleukin-2 receptor subunit alpha-like [K05068]
- IL2RB (104696293): interleukin-2 receptor subunit beta isoform X2 [K05069]
- IL2RG (104691748): cytokine receptor common subunit gamma isoform X1 [K05070]
- RHOA (104683253): transforming protein RhoA [K04513]
- 120412176: class I histocompatibility antigen, F10 alpha chain-like [K06751]
- 104695236: riboflavin-binding protein [K13649]
- 104686974: folate receptor gamma-like isoform X1 [K13649]
- 104698076: folate receptor alpha-like [K13649]
- CAV1 (104698449): caveolin-1 [K06278]
- CAV2 (104698291): caveolin-2 [K12958]
- CAV3 (104683396): caveolin-3 [K12959]
- EHD3 (104685576): EH domain-containing protein 3 [K12476]
- EHD4 (104688217): EH domain-containing protein 4 [K12477]
- EEA1 (104696453): early endosome antigen 1 isoform X1 [K12478]
- RAB5A (104689064): ras-related protein Rab-5A [K07887]
- RAB5C (104697759): ras-related protein Rab-5C [K07889]
- RABEP1 (104691118): rab GTPase-binding effector protein 1 [K12480]
- RBSN (104683412): LOW QUALITY PROTEIN: rabenosyn-5 [K12481]
- RAB4A (104684301): ras-related protein Rab-4A [K07879]
- RUFY1 (104689591): RUN and FYVE domain-containing protein 1 isoform X1 [K12482]
- RUFY2 (104690154): RUN and FYVE domain-containing protein 2 isoform X1 [K12482]
- SNX4 (104694031): sorting nexin-4 [K17919]
- RAB31 (104687278): ras-related protein Rab-31 [K07891]
- RAB22A (104687620): ras-related protein Rab-22A [K07891]
- RAB10 (104683140): ras-related protein Rab-10 [K07903]
- 104690435: ras-related protein Rab-10-like isoform X1 [K07903]
- RAB8A (104697398): ras-related protein Rab-8A isoform X1 [K07901]
- RAB35 (104688754): ras-related protein Rab-35 [K07876]
- RAB11A (104684070): ras-related protein Rab-11A [K07904]
- RAB11B (104696919): ras-related protein Rab-11B [K07905]
- RAB11FIP2 (104694928): rab11 family-interacting protein 2 [K12484]
- RAB11FIP1 (104694899): rab11 family-interacting protein 1 isoform X1 [K12484]
- RAB11FIP5 (104697663): LOW QUALITY PROTEIN: rab11 family-interacting protein 5 [K12484]
- ZFYVE27 (104697902): protrudin isoform X1 [K19368]
- KIF5B (104686530): LOW QUALITY PROTEIN: kinesin-1 heavy chain [K10396; EC 5.6.1.3]
- KIF5C (104694225): kinesin heavy chain [K10396; EC 5.6.1.3]
- RAB11FIP3 (104684661): LOW QUALITY PROTEIN: rab11 family-interacting protein 3 [K12485]
- RAB11FIP4 (104694352): rab11 family-interacting protein 4 isoform X4 [K12485]
- PARD3 (104686461): partitioning defective 3 homolog isoform X6 [K04237]
- PARD6B (104687786): LOW QUALITY PROTEIN: partitioning defective 6 homolog beta [K06093]
- PARD6G (104685813): partitioning defective 6 homolog gamma [K06093]
- PARD6A (104691885): LOW QUALITY PROTEIN: partitioning defective 6 homolog alpha [K06093]
- PRKCZ (104693294): protein kinase C zeta type isoform X2 [K18952; EC 2.7.11.13]
- PRKCI (104688046): protein kinase C iota type isoform X3 [K06069; EC 2.7.11.13]
- CDC42 (104697540): cell division control protein 42 homolog isoform X1 [K04393]
- SMAP1 (104694419): stromal membrane-associated protein 1 isoform X1 [K12486]
- GIT1 (120411014): LOW QUALITY PROTEIN: ARF GTPase-activating protein GIT1 [K05737]
- GIT2 (104688802): ARF GTPase-activating protein GIT2 isoform X1 [K12487]
- ASAP1 (104692641): arf-GAP with SH3 domain, ANK repeat and PH domain-containing protein 1 isoform X1 [K12488]
- ASAP2 (104685449): arf-GAP with SH3 domain, ANK repeat and PH domain-containing protein 2 isoform X1 [K12488]
- ACAP2 (104693479): arf-GAP with coiled-coil, ANK repeat and PH domain-containing protein 2 isoform X1 [K12489]
- ACAP3 (104693399): arf-GAP with coiled-coil, ANK repeat and PH domain-containing protein 3 isoform X1 [K12489]
- ARAP1 (104686971): arf-GAP with Rho-GAP domain, ANK repeat and PH domain-containing protein 1 isoform X1 [K18439]
- ARAP2 (104690688): arf-GAP with Rho-GAP domain, ANK repeat and PH domain-containing protein 2 isoform X1 [K18440]
- ARAP3 (104696073): arf-GAP with Rho-GAP domain, ANK repeat and PH domain-containing protein 3 [K12490]
- AGAP1 (104694562): LOW QUALITY PROTEIN: arf-GAP with GTPase, ANK repeat and PH domain-containing protein 1 [K12491]
- AGAP3 (104684257): arf-GAP with GTPase, ANK repeat and PH domain-containing protein 3 isoform X1 [K12491]
- ARFGAP1 (104687657): ADP-ribosylation factor GTPase-activating protein 1 isoform X1 [K12492]
- ARFGAP2 (104697974): ADP-ribosylation factor GTPase-activating protein 2 isoform X1 [K12493]
- ARFGAP3 (104696166): LOW QUALITY PROTEIN: ADP-ribosylation factor GTPase-activating protein 3 [K12493]
- PSD3 (104689735): PH and SEC7 domain-containing protein 3 isoform X1 [K12494]
- PSD2 (104693557): PH and SEC7 domain-containing protein 2 isoform X2 [K12494]
- PSD (104697026): LOW QUALITY PROTEIN: PH and SEC7 domain-containing protein 1 [K12494]
- IQSEC3 (104692230): LOW QUALITY PROTEIN: IQ motif and SEC7 domain-containing protein 3 [K12495]
- IQSEC1 (104695739): IQ motif and SEC7 domain-containing protein 1 isoform X1 [K12495]
- CYTH3 (104684851): cytohesin-3 isoform X1 [K18441]
- CYTH1 (104698206): cytohesin-1 isoform X3 [K18441]
- CYTH4 (104696296): cytohesin-4 isoform X2 [K18441]
- ARFGEF1 (104692922): brefeldin A-inhibited guanine nucleotide-exchange protein 1 isoform X2 [K18442]
- ARFGEF2 (104687782): brefeldin A-inhibited guanine nucleotide-exchange protein 2 isoform X1 [K18442]
- GBF1 (104697037): Golgi-specific brefeldin A-resistance guanine nucleotide exchange factor 1 isoform X1 [K18443]
- ARF1 (104686383): ADP-ribosylation factor 1 [K07937]
- ARF4 (104683272): ADP-ribosylation factor 4 [K07939]
